A KEGG organism pathway
Organism: Streptomyces parvulus (Prokaryotes > Bacteria > Actinomycetota > Streptomyces)
Projected from a reference pathway through KEGG orthologs, so not all of it need apply to this organism.

Reaction sequence 1 (genes listed for only part of it):
1. L-Lysine => Cadaverine. L-Lysine <=> Cadaverine + CO2 (R00462, EC 4.1.1.18). Catalysed by lysine decarboxylase: Spa2297_11785.
2. Cadaverine => N-Hydroxycadaverine. Cadaverine + FADH2 + Oxygen <=> N-Hydroxycadaverine + FAD + H2O (R13598, EC 1.14.13.-). Catalysed by putrescine/cadaverine/1,3-diaminopropane N-hydroxylase: Spa2297_08205, Spa2297_11790.
3. N-Hydroxycadaverine => N1-Hydroxy-N1-succinylcadaverine. N-Hydroxycadaverine + Succinyl-CoA <=> N1-Hydroxy-N1-succinylcadaverine + CoA (R13599, EC 2.3.1.-). Catalysed by hydroxycadaverine acyltransferase: Spa2297_11795.
4. N1-Hydroxy-N1-succinylcadaverine => Desferrioxamine G1. 3 N1-Hydroxy-N1-succinylcadaverine + ATP <=> Desferrioxamine G1 + Diphosphate + AMP + H2O (R13601, EC 6.3.2.-). Catalysed by desferrioxamine E synthetase: Spa2297_11800.
5. Desferrioxamine G1 => Desferrioxamine E. Desferrioxamine G1 + ATP <=> Desferrioxamine E + Diphosphate + AMP (R13602, EC 2.3.1.-). Catalysed by desferrioxamine E synthetase: Spa2297_11800.
6. From the product of step 2: N-Hydroxycadaverine => N-Hydroxy-N-acetylcadaverine. N-Hydroxycadaverine + Acetyl-CoA <=> N-Hydroxy-N-acetylcadaverine + CoA (R13600). Catalysed by hydroxycadaverine acyltransferase: Spa2297_11795.
7. N-Hydroxy-N-acetylcadaverine + N1-Hydroxy-N1-succinylcadaverine => Deferoxamine. Reaction R13603. No gene is listed for this step.

Further reactions:
  O-Phospho-L-serine => N-[(2S)-2-Amino-2-carboxyethyl]-L-glutamate. O-Phospho-L-serine + L-Glutamate <=> N-[(2S)-2-Amino-2-carboxyethyl]-L-glutamate + Orthophosphate (R11705, EC 2.5.1.140). Catalysed by N-(2-amino-2-carboxyethyl)-L-glutamate synthase: Spa2297_00670.
  Links L-Aspartate 4-semialdehyde and L-2,4-Diaminobutanoate. L-Glutamate + L-Aspartate 4-semialdehyde <=> 2-Oxoglutarate + L-2,4-Diaminobutanoate (R06977, EC 2.6.1.76). Catalysed by diaminobutyrate-2-oxoglutarate transaminase: Spa2297_07440, Spa2297_24545.

Name of this pathway: Biosynthesis of various siderophores - Streptomyces parvulus
KEGG pathway spav00975
Class: Metabolism > Biosynthesis of other secondary metabolites

Modules complete in this genome:
  Deferoxamine biosynthesis, lysine => deferoxamine E/B (M01053)
